Organism: Geotoga petraea. Proteins placed by automatic annotation (unreviewed entries).

Member: glucosamine-1-phosphate N-acetyltransferase (EC 2.3.1.157); UDP-N-acetylglucosamine diphosphorylase (EC 2.7.7.23). Genes: glmU (SAMN04488588_0914, A0A1G6KWH5)
  alpha-D-glucosamine 1-phosphate + acetyl-CoA = N-acetyl-alpha-D-glucosamine 1-phosphate + CoA + H(+) [RHEA:13725]
  N-acetyl-alpha-D-glucosamine 1-phosphate + UTP + H(+) = UDP-N-acetyl-alpha-D-glucosamine + diphosphate [RHEA:13509]

Pathway: LPS lipid A biosynthesis (bacterial outer membrane biogenesis) in Geotoga petraea.
